glycerol-3-phosphate shuttle in Minicystis rosea
Subsystem of Minicystis-rosea (paromita98/RECONSTRUCTION-OF-GENOME-SCALE-METABOLIC-MODEL), a genome-scale metabolic model of Minicystis rosea. It holds 8 reactions and 1 gene.

1. sn-Glycerol-3-phosphate:NAD+ 2-oxidoreductase, EC 1.1.1.94
   H+ + NADH + Glycerone-phosphate => NAD + Glycerol-3-phosphate  (cytosol)
   Genes: NZ_CP016211_1_9488050_9489042
   KEGG R00842; MetaNetX MNXR99876

2. glycerol-3-phosphate dehydrogenase (menaquinone 7), EC 1.1.5.3
   Glycerol-3-phosphate + Menaquinone 7 => Glycerone-phosphate + mql7  (cytosol)

3. sn-glycerol 3-phosphate:ubiquinone-8 oxidoreductase, EC 1.1.5.3
   Glycerol-3-phosphate + Ubiquinone-8 => Glycerone-phosphate + Ubiquinol-8  (cytosol)

4. glycerol-3-phosphate dehydrogenase (menaquinone-8), EC 1.1.5.3
   Glycerol-3-phosphate + Menaquinone 8 => Glycerone-phosphate + Menaquinol 8  (cytosol)

5. anaerobic glycerol-3-phosphate dehydrogenase, EC 1.1.5.3
   Glycerol-3-phosphate + 2-Demethylmenaquinone 8 => Glycerone-phosphate + 2-Demethylmenaquinol 8  (cytosol)

6. glycerol-3-phosphate dehydrogenase (methylmenaquinone 7), EC 1.1.5.3
   Glycerol-3-phosphate + methylmenaquinone 7 => Glycerone-phosphate + methymenaquinol 7  (cytosol)

7. sn-glycerol 3-phosphate:ubiquinone oxidoreductase, EC 1.1.5.3
   Glycerol-3-phosphate + Q => Glycerone-phosphate + QH2  (cytosol)

8. sn-glycerol 3-phosphate:quinone oxidoreductase, EC 1.1.5.3
   Glycerol-3-phosphate + Chinone => Glycerone-phosphate + Quinol  (cytosol)